Pathway: Autophagy - other - Morus notabilis
KEGG pathway mnt04136
Organism: Morus notabilis (Eukaryotes > Plants > Eudicots > Mulberry family)
Genes are placed on KEGG's reference pathway by orthology. The organism may not use every step.
Only part of this genome's gene assignments is listed here.
Class: Cellular Processes > Transport and catabolism

## Interactions and regulation (reference wiring, genes placed by orthology)
  Key: -> activation, -| inhibition, => induced expression, =| repressed expression, --- binding, -+- dissociation, ..> indirect effect, -/- lost interaction, ... state change.
  21404824 [RAPTOR] --- 21387265 [MTOR]
  21387265 [MTOR] --- 21399058 [MLST8]
  the complex of 21404824 [RAPTOR] + 21387265 [MTOR] + 21399058 [MLST8] -| the complex of 21399988 [ULK2]/21402550 [ULK2] + 21391296 [ATG13]/21410710 [ATG13] + 21391857 [ATG11] + 21403176 [ATG101] (phosphorylation)
  the complex of 21404824 [RAPTOR] + 21387265 [MTOR] + 21399058 [MLST8] -> 21395113 [IGBP1]
  21395113 [IGBP1] -> 21390729 [PPP2C] group (21390729 [PPP2C], 21392287 [PPP2C], 21394281 [PPP2C], 21399733 [PPP2C])
  21390729 [PPP2C] group -| the complex of 21399988 [ULK2]/21402550 [ULK2] + 21391296 [ATG13]/21410710 [ATG13] + 21391857 [ATG11] + 21403176 [ATG101] (dephosphorylation)
  21399988 [ULK2]/21402550 [ULK2] -> 21391296 [ATG13]/21410710 [ATG13]
  21391296 [ATG13]/21410710 [ATG13] --- 21403176 [ATG101]; 21391857 [ATG11]
  21391857 [ATG11] --- 21403176 [ATG101]
  21410365 [PIK3C3] -> 1-Phosphatidyl-D-myo-inositol (phosphorylation)
  21390826 [ATG10L] -> 21395027 [ATG12]
  21384956 [ATG5] --- 21395027 [ATG12]
  21401897 [ATG16L1] --- the complex of 21395027 [ATG12] + 21384956 [ATG5]
  the complex of 21401897 [ATG16L1] + 21395027 [ATG12] + 21384956 [ATG5] -> 21404647 [ATG3]
  21388644 [ATG4] -| Phosphatidylethanolamine
  21389250 [ATG7] -> 21395027 [ATG12]

## Genes
  21410365: phosphatidylinositol 3-kinase, root isoform [K00914; EC 2.7.1.137]
  21390729: serine\/threonine-protein phosphatase PP2A-4 catalytic subunit [K04382; EC 3.1.3.16]
  21392287: serine\/threonine-protein phosphatase PP2A catalytic subunit [K04382; EC 3.1.3.16]
  21394281: serine\/threonine-protein phosphatase PP2A catalytic subunit [K04382; EC 3.1.3.16]
  21399733: serine\/threonine-protein phosphatase PP2A catalytic subunit isoform X1 [K04382; EC 3.1.3.16]
  21387265: serine/threonine-protein kinase TOR [K07203; EC 2.7.11.1]
  21404824: regulatory associated protein of mTOR [K07204]
  21399058: target of rapamycin complex subunit LST8 [K08266]
  21399988: serine/threonine-protein kinase ATG1c isoform X1 [K08269; EC 2.7.11.1]
  21402550: serine/threonine-protein kinase ATG1a [K08269; EC 2.7.11.1]
  21391857: autophagy-related protein 11 [K08330]
  21391296: autophagy-related protein 13b [K08331]
  21410710: autophagy-related protein 13a [K08331]
  21390404: serine/threonine-protein kinase VPS15 [K08333; EC 2.7.11.1]
  21400571: beclin [K08334]
  21395027: ubiquitin-like protein ATG12 [K08336]
  21389250: ubiquitin-like modifier-activating enzyme ATG7 [K08337]
  21384956: autophagy-related protein 5 [K08339]
  21388644: cysteine protease ATG4 [K08342; EC 3.4.22.-]
  21404647: ubiquitin-like-conjugating enzyme ATG3 [K08343]
  21395113: immunoglobulin-binding protein 1 [K17606]
  21390826: ubiquitin-like-conjugating enzyme ATG10 [K17888]
  21401897: autophagy-related protein 16-1 [K17890]
  21410159: autophagy-related protein 2 [K17906]
  21393105: autophagy-related protein 9 [K17907]
  21403176: autophagy-related protein 101 [K19730]
